Pathway: Lysine biosynthesis - Mesorhizobium australicum
KEGG pathway mam00300
Organism: Mesorhizobium australicum (Prokaryotes > Bacteria > Alphaproteobacteria > Mesorhizobium)
Projected from a reference pathway through KEGG orthologs, so not all of it need apply to this organism.
Only part of this genome's gene assignments is listed here.
Class: Metabolism > Amino acid metabolism

Lysine biosynthesis, succinyl-DAP pathway, aspartate => lysine (module M00016, complete in this genome)
(1) L-Aspartate => 4-Phospho-L-aspartate. ATP + L-Aspartate <=> ADP + 4-Phospho-L-aspartate (R00480, EC 2.7.2.4). Catalysed by aspartate kinase: Mesau_01676.
(2) 4-Phospho-L-aspartate => L-Aspartate 4-semialdehyde. L-Aspartate 4-semialdehyde + Orthophosphate + NADP+ <=> 4-Phospho-L-aspartate + NADPH + H+ (R02291, EC 1.2.1.11). Catalysed by aspartate-semialdehyde dehydrogenase: Mesau_01014.
(3) L-Aspartate 4-semialdehyde => (2S,4S)-4-Hydroxy-2,3,4,5-tetrahydrodipicolinate. L-Aspartate 4-semialdehyde + Pyruvate <=> (2S,4S)-4-Hydroxy-2,3,4,5-tetrahydrodipicolinate + H2O (R10147, EC 4.3.3.7). Catalysed by 4-hydroxy-tetrahydrodipicolinate synthase: Mesau_04892.
(4) (2S,4S)-4-Hydroxy-2,3,4,5-tetrahydrodipicolinate => 2,3,4,5-Tetrahydrodipicolinate. 2,3,4,5-Tetrahydrodipicolinate + NAD+ + H2O <=> (2S,4S)-4-Hydroxy-2,3,4,5-tetrahydrodipicolinate + NADH + H+ (R04198, EC 1.17.1.8). Catalysed by 4-hydroxy-tetrahydrodipicolinate reductase: Mesau_00752, Mesau_04745. Alternatively: 2,3,4,5-Tetrahydrodipicolinate + NADP+ + H2O <=> (2S,4S)-4-Hydroxy-2,3,4,5-tetrahydrodipicolinate + NADPH + H+ (R04199, EC 1.17.1.8). Catalysed by 4-hydroxy-tetrahydrodipicolinate reductase: Mesau_00752, Mesau_04745.
(5) 2,3,4,5-Tetrahydrodipicolinate => N-Succinyl-2-L-amino-6-oxoheptanedioate. Succinyl-CoA + 2,3,4,5-Tetrahydrodipicolinate + H2O <=> CoA + N-Succinyl-2-L-amino-6-oxoheptanedioate (R04365, EC 2.3.1.117). Catalysed by 2,3,4,5-tetrahydropyridine-2,6-dicarboxylate N-succinyltransferase: Mesau_00462.
(6) N-Succinyl-2-L-amino-6-oxoheptanedioate <=> N-Succinyl-LL-2,6-diaminoheptanedioate. N-Succinyl-LL-2,6-diaminoheptanedioate + 2-Oxoglutarate <=> N-Succinyl-2-L-amino-6-oxoheptanedioate + L-Glutamate (R04475, EC 2.6.1.17). Catalysed by acetylornithine/N-succinyldiaminopimelate aminotransferase: Mesau_06028.
(7) N-Succinyl-LL-2,6-diaminoheptanedioate => LL-2,6-Diaminoheptanedioate. N-Succinyl-LL-2,6-diaminoheptanedioate + H2O <=> Succinate + LL-2,6-Diaminoheptanedioate (R02734, EC 3.5.1.18). Catalysed by succinyl-diaminopimelate desuccinylase: Mesau_00467, Mesau_03684.
(8) LL-2,6-Diaminoheptanedioate <=> meso-2,6-Diaminoheptanedioate (R02735, EC 5.1.1.7). Catalysed by diaminopimelate epimerase: Mesau_01051.
(9) meso-2,6-Diaminoheptanedioate => L-Lysine. meso-2,6-Diaminoheptanedioate <=> L-Lysine + CO2 (R00451, EC 4.1.1.20). Catalysed by diaminopimelate decarboxylase: Mesau_01615.

Further reactions
- meso-2,6-Diaminoheptanedioate => UDP-N-acetylmuramoyl-L-alanyl-gamma-D-glutamyl-meso-2,6-diaminopimelate. ATP + UDP-N-acetylmuramoyl-L-alanyl-D-glutamate + meso-2,6-Diaminoheptanedioate <=> ADP + Orthophosphate + UDP-N-acetylmuramoyl-L-alanyl-gamma-D-glutamyl-meso-2,6-diaminopimelate (R02788, EC 6.3.2.13). Catalysed by UDP-N-acetylmuramoyl-L-alanyl-D-glutamate--2,6-diaminopimelate ligase: Mesau_03416.
- UDP-N-acetylmuramoyl-L-alanyl-gamma-D-glutamyl-meso-2,6-diaminopimelate => UDP-N-acetylmuramoyl-L-alanyl-D-glutamyl-6-carboxy-L-lysyl-D-alanyl-D-alanine. ATP + UDP-N-acetylmuramoyl-L-alanyl-gamma-D-glutamyl-meso-2,6-diaminopimelate + D-Alanyl-D-alanine <=> ADP + Orthophosphate + UDP-N-acetylmuramoyl-L-alanyl-D-glutamyl-6-carboxy-L-lysyl-D-alanyl-D-alanine (R04617, EC 6.3.2.10). Catalysed by UDP-N-acetylmuramoyl-tripeptide--D-alanyl-D-alanine ligase: Mesau_03417.
- L-Homoserine <=> L-Aspartate 4-semialdehyde. L-Homoserine + NAD+ <=> L-Aspartate 4-semialdehyde + NADH + H+ (R01773, EC 1.1.1.3). Catalysed by homoserine dehydrogenase: Mesau_03801.
- L-Homoserine <=> L-Aspartate 4-semialdehyde. L-Homoserine + NADP+ <=> L-Aspartate 4-semialdehyde + NADPH + H+ (R01775, EC 1.1.1.3). Catalysed by homoserine dehydrogenase: Mesau_03801.

Modules complete in this genome
- Lysine biosynthesis, succinyl-DAP pathway, aspartate => lysine (M00016)
